Complex: Predicted complex ACP7-CERS3-FAM25A-IL36RN and others
Organism: Homo sapiens
Complex Portal accession: CPX-14158

Components:
- FAM25A (Protein FAM25A, UniProt B3EWG3)
- ACP7 (Acid phosphatase type 7, UniProt Q6ZNF0)
- CERS3 (Ceramide synthase 3, UniProt Q8IU89)
- NDRG1 (Protein NDRG1, UniProt Q92597)
- IL36RN (Interleukin-36 receptor antagonist protein, UniProt Q9UBH0)

hu.MAP: huMAP3_10493.1
Evidence: machine learning method evidence used in automatic assertion (ECO:0008004)